A KEGG organism pathway
Organism: Nocardioides panacis (Prokaryotes > Bacteria > Actinomycetota > Nocardioides)
Genes are placed on KEGG's reference pathway by orthology. The organism may not use every step.

Reactions
  Nitrate <=> Nitrite. Nitrite + Acceptor + H2O <=> Nitrate + Reduced acceptor (R00798, EC 1.7.99.-). Catalysed by nitrate reductase / nitrite oxidoreductase, beta subunit: narH (KRR39_09095); nitrate reductase gamma subunit: narI (KRR39_09085).
  Nitrate => Nitrite. Nitrate + Hydroquinone <=> Nitrite + Quinone + H2O (R09497, EC 1.7.5.1). Catalysed by nitrate reductase / nitrite oxidoreductase, beta subunit: narH; nitrate reductase gamma subunit: narI.
  Carbamoyl phosphate => Carbamate. ATP + Carbamate <=> ADP + Carbamoyl phosphate (R01395, EC 2.7.2.2). Catalysed by carbamate kinase: KRR39_11150.
  Ammonia => L-Glutamine. ATP + L-Glutamate + Ammonia <=> ADP + Orthophosphate + L-Glutamine (R00253, EC 6.3.1.2). Catalysed by glutamine synthetase: KRR39_02165, glnA (KRR39_12495), KRR39_12575, KRR39_21375.
  L-Glutamate <=> Ammonia. L-Glutamate + NAD+ + H2O <=> 2-Oxoglutarate + Ammonia + NADH + H+ (R00243, EC 1.4.1.2). Catalysed by glutamate dehydrogenase: KRR39_14405.
  L-Glutamate <=> Ammonia. L-Glutamate + NADP+ + H2O <=> 2-Oxoglutarate + Ammonia + NADPH + H+ (R00248, EC 1.4.1.13). Catalysed by glutamate synthase (NADPH) large chain: gltB (KRR39_11415); glutamate synthase (NADPH) small chain: KRR39_11410.
  L-Glutamine => L-Glutamate. 2 L-Glutamate + NADP+ <=> L-Glutamine + 2-Oxoglutarate + NADPH + H+ (R00114, EC 1.4.1.13). Catalysed by glutamate synthase (NADPH) large chain: gltB; glutamate synthase (NADPH) small chain: KRR39_11410.
  CO2 => HCO3-. HCO3- + H+ <=> CO2 + H2O (R10092, EC 4.2.1.1). Catalysed by carbonic anhydrase: KRR39_06740.
  2-Nitropropane => Nitrite. Ethylnitronate + Oxygen + Reduced FMN <=> Acetaldehyde + Nitrite + FMN + H2O (R00025, EC 1.13.12.16). Catalysed by nitronate monooxygenase: KRR39_23145.
  Formamide => Ammonia + Formate. Formamide + H2O <=> Formate + Ammonia (R00524, EC 3.5.1.49). Catalysed by formamidase: KRR39_23270.

Other genes on the map
  KRR39_09105: MFS transporter [K02575]

Name of this pathway: Nitrogen metabolism - Nocardioides panacis
KEGG pathway nps00910
Class: Metabolism > Energy metabolism

The biological process of the nitrogen cycle is a complex interplay among different microorganisms catalyzing different reactions, where nitrogen is found in various oxidation states ranging from +5 in nitrate to -3 in ammonia. The core nitrogen cycle involves four reduction pathways and two oxidation pathways. Nitrogen fixation is the process of reducing atmospheric molecular nitrogen to ammonia, a biologically useful reduced form incorporated into amino acids and other vital compounds. The ability of fixing atmospheric nitrogen by the nitrogenase enzyme complex is present in restricted prokaryotes (diazotrophs). The other reduction pathways are assimilatory nitrate reduction and dissimilatory nitrate reduction both for conversion to ammonia, and denitrification. Denitrification is a respiration in which nitrate or nitrite is reduced as a terminal electron acceptor under low oxygen or anoxic conditions, producing gaseous nitrogen compounds (N2, NO and N2O) to the atmosphere. The two oxidation pathways are nitrification and anaerobic ammonium oxidation (anammox). Nitrification is the oxidation of ammonia (NH3) with oxygen into nitrite followed by the oxidation of nitrite into nitrate. The first step is performed by ammonia-oxidizing microorganisms (e.g., Nitrosomonas and Nitrosococcus) and the second step by nitrite-oxidizing microorganisms (e.g., Nitrobacter). Anammox is a biochemical process of oxidizing ammonium (NH4+) into dinitrogen gas (N2) using nitrite as an electron acceptor. It occurs in the anammoxosome, a membrane bound compartment inside the cytoplasm, of anammox bacteria (e.g., Planctomycetes).
